Organism: Occultella aeris. Proteins placed by automatic annotation (unreviewed entries).

Sub-pathway: L-homocysteine from O-succinyl-L-homoserine
Step 1 of 1. Genes: metZ (HALOF300_02514, A0A7M4DK52)
  O-succinyl-L-homoserine + hydrogen sulfide = L-homocysteine + succinate [RHEA:27826]

Sub-pathway: L-homoserine from L-aspartate
Step 1 of 3: aspartate kinase (EC 2.7.2.4). Genes: ask (HALOF300_01574, A0A7M4DHH7)
  L-aspartate + ATP = 4-phospho-L-aspartate + ADP [RHEA:23776]
Step 2 of 3: aspartate-semialdehyde dehydrogenase (EC 1.2.1.11). Genes: asd (HALOF300_01573, A0A7M4DHH6)
  L-aspartate 4-semialdehyde + phosphate + NADP(+) = 4-phospho-L-aspartate + NADPH + H(+) [RHEA:24284]
Step 3 of 3: homoserine dehydrogenase (EC 1.1.1.3). Genes: hom (HALOF300_03399, A0A7M4DMM3)
  L-homoserine + NAD(+) = L-aspartate 4-semialdehyde + NADH + H(+) [RHEA:15757]
  L-homoserine + NADP(+) = L-aspartate 4-semialdehyde + NADPH + H(+) [RHEA:15761]

Sub-pathway: L-methionine from L-homocysteine (MetH route)
Step 1 of 1: methionine synthase (EC 2.1.1.13). Genes: metH (HALOF300_04623, A0A7M4DR31)
  (6S)-5-methyl-5,6,7,8-tetrahydrofolate + L-homocysteine = (6S)-5,6,7,8-tetrahydrofolate + L-methionine [RHEA:11172]

Sub-pathway: O-acetyl-L-homoserine from L-homoserine
Step 1 of 1: homoserine O-acetyltransferase (EC 2.3.1.31). Genes: metX (HALOF300_01642, A0A7M4DHP3)
  L-homoserine + acetyl-CoA = O-acetyl-L-homoserine + CoA [RHEA:13701]

Not placed at a step:
Other members. Genes: metE (HALOF300_00755, A0A7M4DF64)

Pathway: L-methionine biosynthesis via de novo pathway (amino-acid biosynthesis) in Occultella aeris.
